N-acetylneuraminate degradation in Phytoactinopolyspora halotolerans

Class: Amino-sugar metabolism. Proteins placed by automatic annotation (unreviewed entries).

Sub-pathway: D-fructose 6-phosphate from N-acetylneuraminate
Step 3 of 5: N-acylglucosamine-6-phosphate 2-epimerase (EC 5.1.3.9). Genes: G1H10_17635 (A0A6L9SDA7)
  an N-acyl-D-glucosamine 6-phosphate = an N-acyl-D-mannosamine 6-phosphate [RHEA:23932]
